Carbohydrate-active enzymes of one genome, by CAZy family (locus or protein name [GenBank protein]).
Glycoside Hydrolases (GH) in 92 proteins; GlycosylTransferases (GT) in 37 proteins; Polysaccharide Lyases (PL) in 3 proteins; Carbohydrate Esterases (CE) in 3 proteins; Carbohydrate-Binding Modules (CBM) in 8 proteins

GH2
  AB3474_05805 [XJV93614.1]
  AB3474_05810 [XJV93615.1]
  AB3474_05795 [XJV93612.1]
  AB3474_13875 (GalA) [XJV91616.1]
  AB3474_05685 (GalA) [XJV93592.1]
GH3
  AB3474_02125 [XJV92945.1]
  AB3474_01525 [XJV92831.1]
  AB3474_18005 [XJV92371.1]
  AB3474_05815 [XJV93616.1]
  AB3474_04180 [XJV94339.1]
  AB3474_09980 [XJV90899.1]
  AB3474_07965 [XJV94020.1]
GH5
  AB3474_13965 [XJV91633.1]
GH13
  AB3474_15505 [XJV91915.1]
  AB3474_15510 [XJV91916.1]
  AB3474_03530 (fragment) [XJV93197.1]
  AB3474_15190 (TreY) [XJV91862.1]
GH15
  AB3474_12320 [XJV91328.1]
  AB3474_15160 [XJV91856.1]
GH16
  AB3474_15460 [XJV91906.1]
GH18+CE4+GT2
  AB3474_01545 [XJV92834.1]
GH20
  AB3474_05800 [XJV93613.1]
GH23
  AB3474_14730 [XJV91775.1]
  AB3474_13345 [XJV91518.1]
  AB3474_07790 [XJV93990.1]
  AB3474_09855 [XJV90875.1]
GH24
  AB3474_12065 [XJV91279.1]
GH25
  AB3474_17370 [XJV92253.1]
GH27
  AB3474_11960 [XJV94429.1]
GH27+CBM51
  AB3474_02130 [XJV94311.1]
GH29
  AB3474_13865 [XJV91615.1]
  AB3474_02510 [XJV93020.1]
  AB3474_13845 [XJV94448.1]
  AB3474_03175 [XJV93143.1]
  AB3474_05830 [XJV93619.1]
GH31
  AB3474_15495 [XJV91913.1]
  AB3474_13885 [XJV91617.1]
  AB3474_13855 [XJV91613.1]
GH33
  AB3474_09985 [XJV90900.1]
GH35
  AB3474_03095 [XJV93127.1]
  AB3474_13880 [XJV94450.1]
GH37
  AB3474_14135 (TreF) [XJV91667.1]
  AB3474_10260 (TreA) [XJV90952.1]
GH39
  AB3474_13820 [XJV91607.1]
  AB3474_05275 [XJV93512.1]
  AB3474_05305 [XJV93518.1]
GH42
  AB3474_13860 [XJV91614.1]
GH43
  AB3474_09520 [XJV90811.1]
  AB3474_03170 [XJV93142.1]
  AB3474_03375 [XJV93168.1]
  AB3474_13630 [XJV91571.1]
  AB3474_11950 [XJV91257.1]
  AB3474_11955 [XJV91258.1]
GH43+CBM91
  AB3474_02135 [XJV92946.1]
  AB3474_02175 [XJV92954.1]
GH43+CBMnc
  AB3474_02150 [XJV92949.1]
GH51
  AB3474_02245 (fragment) [XJV92968.1]
  AB3474_11945 [XJV94428.1]
GH55
  AB3474_04165 [XJV93308.1]
GH67
  AB3474_04175 [XJV93310.1]
GH74
  AB3474_13840 [XJV91611.1]
GH77
  AB3474_15185 (MalQ) [XJV91861.1]
GH84
  AB3474_13720 [XJV91587.1]
GH92
  AB3474_13650 [XJV91574.1]
  AB3474_05825 [XJV93618.1]
  AB3474_13635 [XJV94446.1]
  AB3474_13615 [XJV94445.1]
  AB3474_13960 [XJV91632.1]
  AB3474_18215 [XJV92410.1]
  AB3474_13645 [XJV91573.1]
GH95
  AB3474_02505 [XJV93019.1]
  AB3474_03105 [XJV93129.1]
  AB3474_02145 [XJV92948.1]
GH102
  AB3474_16190 [XJV94471.1]
GH103
  AB3474_00990 [XJV94298.1]
GH105
  AB3474_18455 [XJV94496.1]
GH108
  AB3474_10750 [XJV94408.1]
GH125
  AB3474_05820 [XJV93617.1]
  AB3474_13640 [XJV91572.1]
GH130
  AB3474_02650 [XJV93045.1]
  AB3474_11800 [XJV91231.1]
  AB3474_15395 [XJV91893.1]
  AB3474_17430 [XJV92265.1]
  AB3474_11075 [XJV91098.1]
GH142
  AB3474_11970 [XJV91260.1]
GH144
  AB3474_10820 [XJV91052.1]
GH146
  AB3474_05700 [XJV93595.1]
GH186
  AB3474_05885 [XJV93629.1]
GH188
  AB3474_02310 [XJV92981.1]
GT1
  AB3474_03310 (fragment) [XJV93163.1]
GT2
  AB3474_08590 [XJV94124.1]
  AB3474_17650 [XJV92307.1]
  AB3474_04665 [XJV93398.1]
  AB3474_06620 [XJV94367.1]
  AB3474_05890 (MdoH) [XJV93630.1]
  AB3474_16885 (fragment) [XJV92163.1]
GT4
  AB3474_13165 [XJV94437.1]
  AB3474_05245 [XJV93506.1]
  AB3474_10715 [XJV91036.1]
  AB3474_17970 [XJV92364.1]
  AB3474_05280 [XJV93513.1]
  AB3474_15000 [XJV91827.1]
  AB3474_05085 [XJV93476.1]
  AB3474_12655 [XJV91392.1]
  AB3474_05100 [XJV93479.1]
  AB3474_16895 [XJV92165.1]
  AB3474_15955 [XJV91999.1]
  AB3474_05290 [XJV93515.1]
  AB3474_05295 [XJV93516.1]
  AB3474_13080 [XJV91472.1]
  AB3474_11080 [XJV91099.1]
  AB3474_16890 [XJV92164.1]
GT5
  AB3474_10270 (GlgA) [XJV90954.1]
GT20
  AB3474_12315 [XJV91327.1]
GT28
  AB3474_15805 (MurG) [XJV91971.1]
GT35
  AB3474_10285 [XJV90957.1]
GT51
  AB3474_04015 [XJV94335.1]
  AB3474_17305 (MtgA) [XJV92240.1]
  AB3474_04820 [XJV93425.1]
  AB3474_11165 [XJV91115.1]
GT119
  AB3474_15800 [XJV94465.1]
  AB3474_14195 (RodA) [XJV91677.1]
GTnc
  AB3474_03560 [XJV93202.1]
  AB3474_05320 [XJV93521.1]
  AB3474_16900 [XJV92166.1]
PL7
  AB3474_18490 [XJV92462.1]
PL38
  AB3474_18475 [XJV92459.1]
  AB3474_18470 [XJV92458.1]
CE9
  AB3474_05770 (NagA) [XJV93608.1]
CE20
  AB3474_02120 [XJV92944.1]
CBM48+GH13
  AB3474_15180 (TreZ) [XJV91860.1]
  AB3474_10280 (GlgB) [XJV90956.1]
  AB3474_15175 (GlgX) [XJV91859.1]
CBM50
  AB3474_00910 [XJV94294.1]

Name of this entry: Sphingomonas albertensis LMG 32139.